# Cellular respiration > oxidative phosphorylation > cytochrome c > CCM cytochrome c maturation system (system I) > CcmABC complex > component CcmC

Organism: Cucumis sativus
Source: MapMan bin assignment (MapMan store resource 536)

Genes assigned to this bin (1):
- yp_004849340.1

Identifier: 2.4.4.2.1.3
Parent bin: Cellular respiration > oxidative phosphorylation > cytochrome c > CCM cytochrome c maturation system (system I) > CcmABC complex
